Cell wall organisation > hemicellulose > xylan > biosynthesis > glucuronosyltransferase activities
Erigeron canadensis, MapMan bin assignment (PLAZA 5.0)

Identifier: 21.2.2.1.2
Parent bin: Cell wall organisation > hemicellulose > xylan > biosynthesis
Child terms with annotated genes: Cell wall organisation > hemicellulose > xylan > biosynthesis > glucuronosyltransferase activities > glucuronosyltransferase (GUX) (5); Cell wall organisation > hemicellulose > xylan > biosynthesis > glucuronosyltransferase activities > glucuronoxylan glucuronosyltransferase (IRX7) (3)

Cell wall organisation > hemicellulose > xylan > biosynthesis > glucuronosyltransferase activities > glucuronosyltransferase (GUX) (5):
ECA232G1363, ECA236G3606, ECA246G0059, ECA246G2398, ECA246G3686

Cell wall organisation > hemicellulose > xylan > biosynthesis > glucuronosyltransferase activities > glucuronoxylan glucuronosyltransferase (IRX7) (3):
ECA238G0041, ECA248G3939, ECA233G1541
